A KEGG organism pathway
Organism: Microbulbifer thermotolerans (Prokaryotes > Bacteria > other Gammaproteobacteria > Microbulbifer)
Genes are placed on KEGG's reference pathway by orthology. The organism may not use every step.

Reaction sequence 1 (genes listed for only part of it)
Step 1: Pyruvate => (R)-2-Methylmalate. Reaction R07399. No gene is listed for this step.
Step 2: (R)-2-Methylmalate <=> 2-Methylmaleate. (R)-2-Methylmalate <=> 2-Methylmaleate + H2O (R03896, EC 4.2.1.35). Catalysed by 3-isopropylmalate/(R)-2-methylmalate dehydratase large subunit: A3224_05660; 3-isopropylmalate/(R)-2-methylmalate dehydratase small subunit: A3224_05665.
Step 3: 2-Methylmaleate <=> D-erythro-3-Methylmalate. 2-Methylmaleate + H2O <=> D-erythro-3-Methylmalate (R03898, EC 4.2.1.35). Catalysed by 3-isopropylmalate/(R)-2-methylmalate dehydratase large subunit: A3224_05660; 3-isopropylmalate/(R)-2-methylmalate dehydratase small subunit: A3224_05665.
Step 4: D-erythro-3-Methylmalate <=> 2-Oxobutanoate. 2-Oxobutanoate + CO2 + NADH + H+ <=> D-erythro-3-Methylmalate + NAD+ (R00994, EC 1.1.1.85). Catalysed by 3-isopropylmalate dehydrogenase: A3224_05670.

Further reactions
  Pyruvate => (S)-2-Acetolactate. (S)-2-Acetolactate + CO2 <=> 2 Pyruvate (R00226, EC 2.2.1.6). Catalysed by acetolactate synthase I/II/III large subunit: A3224_02820, A3224_05960; acetolactate synthase I/III small subunit: ilvH (A3224_02825).
  Itaconate <=> Itaconyl-CoA. ATP + Itaconate + CoA <=> ADP + Orthophosphate + Itaconyl-CoA (R02404, EC 6.2.1.5). Catalysed by succinyl-CoA synthetase alpha subunit: A3224_05430; succinyl-CoA synthetase beta subunit: sucC (A3224_05425).

Name of this pathway: C5-Branched dibasic acid metabolism - Microbulbifer thermotolerans
KEGG pathway mthd00660
Class: Metabolism > Carbohydrate metabolism
